Organism: Gigaspora rosea. Proteins placed by automatic annotation (unreviewed entries).

Member: 2-methoxy-6-polyprenyl-1,4-benzoquinol methylase (EC 2.1.1.201). Genes: COQ5 (C2G38_2135270, A0A397UHE3)
  a 2-methoxy-6-(all-trans-polyprenyl)benzene-1,4-diol + S-adenosyl-L-methionine = a 5-methoxy-2-methyl-3-(all-trans-polyprenyl)benzene-1,4-diol + S-adenosyl-L-homocysteine + H(+) [RHEA:28286]
Member: 3-demethylubiquinol 3-O-methyltransferase (EC 2.1.1.64); polyprenyldihydroxybenzoate methyltransferase (EC 2.1.1.114). Genes: COQ3 (C2G38_2023140, A0A397UB16)
  a 3-demethylubiquinol + S-adenosyl-L-methionine = a ubiquinol + S-adenosyl-L-homocysteine + H(+) [RHEA:44380]
  a 3-demethylubiquinone + S-adenosyl-L-methionine = a ubiquinone + S-adenosyl-L-homocysteine [RHEA:81215]
  a 3,4-dihydroxy-5-(all-trans-polyprenyl)benzoate + S-adenosyl-L-methionine = a 4-hydroxy-3-methoxy-5-(all-trans-polyprenyl)benzoate + S-adenosyl-L-homocysteine + H(+) [RHEA:44452]
Member: 4-hydroxybenzoate polyprenyltransferase (EC 2.5.1.39). Genes: C2G38_2133499 (A0A397TZ23)
  an all-trans-polyprenyl diphosphate + 4-hydroxybenzoate = a 4-hydroxy-3-(all-trans-polyprenyl)benzoate + diphosphate [RHEA:44504]
Member: 4-hydroxy-3-methoxy-5-polyprenylbenzoate decarboxylase (EC 4.1.1.130). Genes: COQ4 (C2G38_354787, A0A397UGM8)
  a 4-hydroxy-3-methoxy-5-(all-trans-polyprenyl)benzoate + H(+) = a 2-methoxy-6-(all-trans-polyprenyl)phenol + CO2 [RHEA:81179]
Member: 2-methoxy-6-polyprenylphenol 4-hydroxylase (EC 1.14.15.46); 4-hydroxy-3-polyprenylbenzoate 5-hydroxylase (EC 1.14.15.45). Genes: COQ6 (C2G38_2008486, A0A397U1V7)
  a 2-methoxy-6-(all-trans-polyprenyl)phenol + 2 reduced [2Fe-2S]-[ferredoxin] + O2 + 2 H(+) = a 2-methoxy-6-(all-trans-polyprenyl)benzene-1,4-diol + 2 oxidized [2Fe-2S]-[ferredoxin] + H2O [RHEA:81183]
  a 4-hydroxy-3-(all-trans-polyprenyl)benzoate + 2 reduced [2Fe-2S]-[ferredoxin] + O2 + 2 H(+) = a 3,4-dihydroxy-5-(all-trans-polyprenyl)benzoate + 2 oxidized [2Fe-2S]-[ferredoxin] + H2O [RHEA:81195]
Other members. Genes: C2G38_2161904 (A0A397W6I7)

Pathway: ubiquinone biosynthesis (cofactor biosynthesis) in Gigaspora rosea.
